Organism: Desulfurivibrio alkaliphilus AHT 2. Proteins placed by automatic annotation (unreviewed entries).

Member: molybdopterin adenylyltransferase (EC 2.7.7.75). Genes: DaAHT2_1080 (D6Z2K3)
  molybdopterin + ATP + H(+) = adenylyl-molybdopterin + diphosphate [RHEA:31331]
Member: molybdopterin molybdotransferase (EC 2.10.1.1). Genes: DaAHT2_0550 (D6Z0M7), DaAHT2_1389 (D6Z3F9), DaAHT2_1390 (D6Z3G0), DaAHT2_1968 (D6Z521)
  adenylyl-molybdopterin + molybdate = Mo-molybdopterin + AMP + H(+) [RHEA:35047]
Member: GTP 3',8-cyclase (EC 4.1.99.22). Genes: DaAHT2_2401 (D6Z033)
  GTP + AH2 + S-adenosyl-L-methionine = (8S)-3',8-cyclo-7,8-dihydroguanosine 5'-triphosphate + 5'-deoxyadenosine + L-methionine + A + H(+) [RHEA:49576]
Member: cyclic pyranopterin monophosphate synthase (EC 4.6.1.17). Genes: moaC (DaAHT2_1703, D6Z4C0)
  (8S)-3',8-cyclo-7,8-dihydroguanosine 5'-triphosphate = cyclic pyranopterin phosphate + diphosphate [RHEA:49580]

Pathway: molybdopterin biosynthesis (cofactor biosynthesis) in Desulfurivibrio alkaliphilus AHT 2.
